Pathway: Valine, leucine and isoleucine degradation - Plasmodium falciparum 3D7
KEGG pathway pfa00280
Organism: Plasmodium falciparum 3D7 (Eukaryotes > Protists > Alveolates > Apicomplexans)
Projected from a reference pathway through KEGG orthologs, so not all of it need apply to this organism.
Class: Metabolism > Amino acid metabolism

[Reactions]
4-Methyl-2-oxopentanoate + Thiamin diphosphate => 3-Methyl-1-hydroxybutyl-ThPP. 4-Methyl-2-oxopentanoate + Thiamin diphosphate <=> 3-Methyl-1-hydroxybutyl-ThPP + CO2 (R07601, EC 1.2.4.4). Catalysed by 2-oxoisovalerate dehydrogenase E1 component subunit alpha: PF3D7_1312600; 2-oxoisovalerate dehydrogenase E1 component subunit beta: PF3D7_0504600.
3-Methyl-1-hydroxybutyl-ThPP + Enzyme N6-(lipoyl)lysine <=> [Dihydrolipoyllysine-residue (2-methylpropanoyl)transferase] S-(3-methylbutanoyl)dihydrolipoyllysine + Thiamin diphosphate (R07602, EC 1.2.4.4). Catalysed by 2-oxoisovalerate dehydrogenase E1 component subunit alpha: PF3D7_1312600; 2-oxoisovalerate dehydrogenase E1 component subunit beta: PF3D7_0504600.
[Dihydrolipoyllysine-residue (2-methylpropanoyl)transferase] S-(3-methylbutanoyl)dihydrolipoyllysine => 3-Methylbutanoyl-CoA + Enzyme N6-(dihydrolipoyl)lysine. 3-Methylbutanoyl-CoA + Enzyme N6-(dihydrolipoyl)lysine <=> CoA + [Dihydrolipoyllysine-residue (2-methylpropanoyl)transferase] S-(3-methylbutanoyl)dihydrolipoyllysine (R04097, EC 2.3.1.168). Catalysed by 2-oxoisovalerate dehydrogenase E2 component (dihydrolipoyl transacylase): PF3D7_0303700.
Enzyme N6-(dihydrolipoyl)lysine => Enzyme N6-(lipoyl)lysine. Enzyme N6-(dihydrolipoyl)lysine + NAD+ <=> Enzyme N6-(lipoyl)lysine + NADH + H+ (R07618, EC 1.8.1.4). Catalysed by dihydrolipoyl dehydrogenase: PF3D7_1232200, PF3D7_0815900.
3-Methyl-2-oxobutanoic acid + Thiamin diphosphate => 2-Methyl-1-hydroxypropyl-ThPP. 3-Methyl-2-oxobutanoic acid + Thiamin diphosphate <=> 2-Methyl-1-hydroxypropyl-ThPP + CO2 (R07599, EC 1.2.4.4). Catalysed by 2-oxoisovalerate dehydrogenase E1 component subunit alpha: PF3D7_1312600; 2-oxoisovalerate dehydrogenase E1 component subunit beta: PF3D7_0504600.
2-Methyl-1-hydroxypropyl-ThPP + Enzyme N6-(lipoyl)lysine <=> [Dihydrolipoyllysine-residue (2-methylpropanoyl)transferase] S-(2-methylpropanoyl)dihydrolipoyllysine + Thiamin diphosphate (R07600, EC 1.2.4.4). Catalysed by 2-oxoisovalerate dehydrogenase E1 component subunit alpha: PF3D7_1312600; 2-oxoisovalerate dehydrogenase E1 component subunit beta: PF3D7_0504600.
(S)-3-Methyl-2-oxopentanoic acid + Thiamin diphosphate => 2-Methyl-1-hydroxybutyl-ThPP. (S)-3-Methyl-2-oxopentanoic acid + Thiamin diphosphate <=> 2-Methyl-1-hydroxybutyl-ThPP + CO2 (R07603, EC 1.2.4.4). Catalysed by 2-oxoisovalerate dehydrogenase E1 component subunit alpha: PF3D7_1312600; 2-oxoisovalerate dehydrogenase E1 component subunit beta: PF3D7_0504600.
Enzyme N6-(lipoyl)lysine + 2-Methyl-1-hydroxybutyl-ThPP => [Dihydrolipoyllysine-residue (2-methylpropanoyl)transferase] S-(2-methylbutanoyl)dihydrolipoyllysine + Thiamin diphosphate. 2-Methyl-1-hydroxybutyl-ThPP + Enzyme N6-(lipoyl)lysine <=> [Dihydrolipoyllysine-residue (2-methylpropanoyl)transferase] S-(2-methylbutanoyl)dihydrolipoyllysine + Thiamin diphosphate (R07604, EC 1.2.4.4). Catalysed by 2-oxoisovalerate dehydrogenase E1 component subunit alpha: PF3D7_1312600; 2-oxoisovalerate dehydrogenase E1 component subunit beta: PF3D7_0504600.
[Dihydrolipoyllysine-residue (2-methylpropanoyl)transferase] S-(2-methylbutanoyl)dihydrolipoyllysine => (S)-2-Methylbutanoyl-CoA + Enzyme N6-(dihydrolipoyl)lysine. (S)-2-Methylbutanoyl-CoA + Enzyme N6-(dihydrolipoyl)lysine <=> CoA + [Dihydrolipoyllysine-residue (2-methylpropanoyl)transferase] S-(2-methylbutanoyl)dihydrolipoyllysine (R03174, EC 2.3.1.168). Catalysed by 2-oxoisovalerate dehydrogenase E2 component (dihydrolipoyl transacylase): PF3D7_0303700.
Acetyl-CoA <=> Acetoacetyl-CoA. 2 Acetyl-CoA <=> CoA + Acetoacetyl-CoA (R00238, EC 2.3.1.9). Catalysed by acetyl-CoA C-acetyltransferase: PF3D7_1450900.
[Dihydrolipoyllysine-residue (2-methylpropanoyl)transferase] S-(2-methylpropanoyl)dihydrolipoyllysine => 2-Methylpropanoyl-CoA + Enzyme N6-(dihydrolipoyl)lysine. 2-Methylpropanoyl-CoA + Enzyme N6-(dihydrolipoyl)lysine <=> CoA + [Dihydrolipoyllysine-residue (2-methylpropanoyl)transferase] S-(2-methylpropanoyl)dihydrolipoyllysine (R02662, EC 2.3.1.168). Catalysed by 2-oxoisovalerate dehydrogenase E2 component (dihydrolipoyl transacylase): PF3D7_0303700.
(S)-3-Hydroxyisobutyryl-CoA => (S)-3-Hydroxyisobutyrate. (S)-3-Hydroxyisobutyryl-CoA + H2O <=> CoA + (S)-3-Hydroxyisobutyrate (R05064, EC 3.1.2.4). Catalysed by 3-hydroxyisobutyryl-CoA hydrolase: PF3D7_1240000.

[Compounds on the reference map, across all species]
Acetyl-CoA; Thiamin diphosphate; Succinyl-CoA; Propanoyl-CoA; L-Leucine; 3-Methyl-2-oxobutanoic acid; Acetoacetate; L-Valine; 4-Methyl-2-oxopentanoate; Acetoacetyl-CoA; 2-Methyl-3-oxopropanoate; (S)-3-Hydroxy-3-methylglutaryl-CoA; L-Isoleucine; 2-Methylpropanoyl-CoA; (S)-3-Methyl-2-oxopentanoic acid; (S)-Methylmalonyl-CoA; (R)-3-Amino-2-methylpropanoate; (R)-Methylmalonyl-CoA; Methylmalonate; 3-Methylbutanoyl-CoA; 3-Methylcrotonyl-CoA; 3-Methylglutaconyl-CoA; L-3-Aminoisobutanoate; 2-Methylacetoacetyl-CoA; 2-Methylbut-2-enoyl-CoA; 2-Methylprop-2-enoyl-CoA; (2S,3S)-3-Hydroxy-2-methylbutanoyl-CoA; Branched chain fatty acid; 3-Hydroxyisovaleryl-CoA; (S)-3-Hydroxyisobutyryl-CoA; (S)-3-Hydroxyisobutyrate; (S)-Methylmalonate semialdehyde; Enzyme N6-(lipoyl)lysine; Enzyme N6-(dihydrolipoyl)lysine; 3-Methyl-1-hydroxybutyl-ThPP; [Dihydrolipoyllysine-residue (2-methylpropanoyl)transferase] S-(3-methylbutanoyl)dihydrolipoyllysine; 2-Methyl-1-hydroxypropyl-ThPP; [Dihydrolipoyllysine-residue (2-methylpropanoyl)transferase] S-(2-methylpropanoyl)dihydrolipoyllysine; 2-Methyl-1-hydroxybutyl-ThPP; [Dihydrolipoyllysine-residue (2-methylpropanoyl)transferase] S-(2-methylbutanoyl)dihydrolipoyllysine; (S)-2-Methylbutanoyl-CoA; 3-Hydroxyisovalerate

[Related pathways]
Citrate cycle (TCA cycle); Pyrimidine metabolism; Propanoate metabolism; Terpenoid backbone biosynthesis
